MapMan bin: Multi-process regulation > UPR (Unfolded Protein Response) signalling > IRE1-bZIP60 pathway > bifunctional protein kinase and ribonuclease (IRE1)
Species: Carica papaya
Database: MapMan bin assignment (PLAZA 5.0)
Identifier: 27.11.1.1
Parent bin: Multi-process regulation > UPR (Unfolded Protein Response) signalling > IRE1-bZIP60 pathway

Genes assigned to this bin (2):
- Cpa.g.sc26.160
- Cpa.g.sc6.359
